Hydrogen sulfide biosynthesis in Rhodoblastus acidophilus

Class: Sulfur metabolism. Proteins placed by automatic annotation (unreviewed entries).

Sub-pathway: sulfite from sulfate
Step 1 of 3: sulfate adenylyltransferase (EC 2.7.7.4). Genes: cysD (SAMN06265338_102290, A0A212R1F9), cysD (SAMN06265338_10330, A0A212R8F8)
  sulfate + ATP + H(+) = adenosine 5'-phosphosulfate + diphosphate [RHEA:18133]
Step 1 of 3: sulfate adenylyltransferase (EC 2.7.7.4); adenylyl-sulfate kinase (EC 2.7.1.25). Genes: cysC (SAMN06265338_102289, A0A212R119), cysN (SAMN06265338_10329, A0A212R7V3)
  sulfate + ATP + H(+) = adenosine 5'-phosphosulfate + diphosphate [RHEA:18133]
  adenosine 5'-phosphosulfate + ATP = 3'-phosphoadenylyl sulfate + ADP + H(+) [RHEA:24152]
